Pyrimidine salvage in Altererythrobacter epoxidivorans CGMCC 1.7731

Genome GCF_001281485.1 (Alphaproteobacteria); 4 of 11 orthologous groups present.

- Cdd, Cytidine deaminase (COG0295; EC 3.5.4.5): AMC99_RS01010 (WP_061921643.1, 138 aa)
  (1) cytidine + H2O + H(+) = uridine + NH4(+). (2) 2'-deoxycytidine + H2O + H(+) = 2'-deoxyuridine + NH4(+)
- NrdB, Ribonucleotide reductase beta subunit (COG0208; EC 1.17.4.1): AMC99_RS00720 (WP_061921481.1, 363 aa), AMC99_RS11150 (WP_061927954.1, 358 aa)
  a 2'-deoxyribonucleoside 5'-diphosphate + [thioredoxin]-disulfide + H2O = a ribonucleoside 5'-diphosphate + [thioredoxin]-dithiol
- NrdA, Ribonucleotide reductase alpha subunit (COG0209; EC 1.17.4.1): AMC99_RS11170 (WP_061926571.1, 683 aa)
  a 2'-deoxyribonucleoside 5'-diphosphate + [thioredoxin]-disulfide + H2O = a ribonucleoside 5'-diphosphate + [thioredoxin]-dithiol
- Tdk, Thymidine kinase (COG1435; EC 2.7.1.21): AMC99_RS03575 (WP_061922872.1, 192 aa)
  thymidine + ATP = dTMP + ADP + H(+)
Not found in this genome: SsnA (COG0402), Upp (COG0035), PyrR (COG2065), Udk (COG0572), DeoA (COG0213), Udp (COG2820), URH1 (COG1957)
